EMBL GEMs Mucilaginibacter polytrichastri RG4 7: Riboflavin metabolism
Organism: Mucilaginibacter polytrichastri RG4 7
3 reactions and 3 genes.
The model file names no subsystems; reactions are grouped by the subsystem or pathway that their identifiers have in BiGG, VMH, KEGG or MetaCyc, so a group may be only a fragment of its pathway.

reaction | equation | compartment | EC | gene rule | PMID
ACP1 FMN | FMN + H2O → Phosphate + Riboflavin | cytosol | 3.1.3.2 | WP_074490473.1 | -
GTP cyclohydrolase II | GTP + 3 H2O → Formate + 2 H+ + Diphosphate + 2 5 Diamino 6 hydroxy 4 5 phosphoribosylamino pyrimidine | cytosol | - | WP_074490816.1 | -
Diaminohydroxyphosphoribosylaminopyrimidine deaminase | H+ + H2O + 2 5 Diamino 6 hydroxy 4 5 phosphoribosylamino pyrimidine → 5-Amino-6-(5'-phosphoribosylamino)uracil + Ammonium | cytosol | - | WP_074489121.1 | -

Genes: WP_074490473.1, WP_074489121.1, WP_074490816.1